A KEGG organism pathway
Organism: Salicibibacter cibi (Prokaryotes > Bacteria > Bacilli > Salicibibacter)
The steps and any description are KEGG's general ones. This genome's genes are matched to them by orthology.

[Reactions]
L-Methionine => S-Adenosyl-L-methionine. Orthophosphate + Diphosphate + S-Adenosyl-L-methionine <=> ATP + L-Methionine + H2O (R00177, EC 2.5.1.6). Catalysed by S-adenosylmethionine synthetase: HUG20_15900.
3-Dehydroshikimate => 3,5-Dehydroshikimate. 3-Dehydroshikimate + NADP+ <=> 3,5-Dehydroshikimate + NADPH + H+ (R12885, EC 1.1.1.25). Catalysed by shikimate dehydrogenase: aroE (HUG20_07020).

Name of this pathway: Biosynthesis of various plant secondary metabolites - Salicibibacter cibi
KEGG pathway scib00999
Class: Metabolism > Biosynthesis of other secondary metabolites
